Nucleotide metabolism > pyrimidines > de novo biosynthesis > carbamoyl phosphate synthetase heterodimer > small subunit
Triticum aestivum, MapMan bin assignment (PLAZA 5.0)

Identifier: 6.2.1.1.2
Parent bin: Nucleotide metabolism > pyrimidines > de novo biosynthesis > carbamoyl phosphate synthetase heterodimer

Genes assigned to this bin (3):
- LOC123103246 (carbamoyl-phosphate synthase small chain, chloroplastic)
- LOC123111435 (carbamoyl-phosphate synthase small chain, chloroplastic)
- LOC123120553 (carbamoyl-phosphate synthase small chain, chloroplastic)
